Organism: Triticum aestivum
Source: MapMan bin assignment (PLAZA 5.0)

Genes assigned to this bin (3):
- LOC123093611 (4-coumarate--CoA ligase-like 4)
- LOC123098882 (4-coumarate--CoA ligase-like 4)
- LOC123105815 (4-coumarate--CoA ligase-like 4)

MapMan bin: Phytohormone action > jasmonic acid > biosynthesis > OPC-8:CoA synthetase (ACS)
Identifier: 11.7.1.7
Parent bin: Phytohormone action > jasmonic acid > biosynthesis
